RNA processing > RNA 3'-end processing > mRNA polyadenylation > Cleavage Factor II (CF-IIm) complex
Erigeron canadensis, MapMan bin assignment (PLAZA 5.0)

Identifier: 16.3.1.5
Parent bin: RNA processing > RNA 3'-end processing > mRNA polyadenylation
Child terms with annotated genes: RNA processing > RNA 3'-end processing > mRNA polyadenylation > Cleavage Factor II (CF-IIm) complex > component Clp1 (1); RNA processing > RNA 3'-end processing > mRNA polyadenylation > Cleavage Factor II (CF-IIm) complex > component Pcf11 (2)

RNA processing > RNA 3'-end processing > mRNA polyadenylation > Cleavage Factor II (CF-IIm) complex > component Clp1 (1):
ECA232G3358

RNA processing > RNA 3'-end processing > mRNA polyadenylation > Cleavage Factor II (CF-IIm) complex > component Pcf11 (2):
- ECA233G1602
- ECA236G1956
